CTP biosynthesis via salvage pathway in Thinocorus orbignyianus

Class: Pyrimidine metabolism. Proteins placed by automatic annotation (unreviewed entries).

Sub-pathway: CTP from cytidine
Step 1 of 3: uridine/cytidine kinase (EC 2.7.1.48). Genes: Uck2 (THIORB_R04457, A0A7L1XE40), Uck1 (THIORB_R06419, A0A7L1XN36)
  uridine + ATP = UMP + ADP + H(+) [RHEA:16825]
  cytidine + ATP = CMP + ADP + H(+) [RHEA:24674]
Step 1 of 3: uridine/cytidine kinase (EC 2.7.1.48). Genes: Uckl1_1 (THIORB_R06897, A0A7L1XW20)
  cytidine + ATP = CMP + ADP + H(+) [RHEA:24674]
  uridine + ATP = UMP + ADP + H(+) [RHEA:16825]
